Organism: Rattus norvegicus (translated from human by orthology)

Regulation collected from pathway and interaction resources:
1. Signalling regulators without a cited paper, each activates [this gene product]: Cnr1 [Wang]
2. Signalling regulators without a cited paper, each inhibits [this gene product]: Stx1a [Wang]
3. Binding partners, no direction known: A6HYU1 [HPRD, Lit-BM-17; PMID 15452577, 27226626]; Fyn [DOMINO, SPIKE; PMID 17474147]

Target: A6KP96
Identifier: A6KP96